A KEGG organism pathway
Organism: Phyllostomus hastatus (greater spear-nosed bat) (Eukaryotes > Animals > Mammals > Chiroptera)
Derived from the reference map by orthology, which does not show that the pathway is active here.

[Interactions and regulation (reference wiring, genes placed by orthology)]
SLC8A3/SLC8A1/SLC8A2 is linked to Sodium cation and Calcium cation (relation type not given).
Calcium cation is linked to PLCD3/PLCD4/PLCD1 and MCU (relation type not given).
PLCD3/PLCD4/PLCD1 is linked to ITPR1/ITPR2/ITPR3 via D-myo-Inositol 1,4,5-trisphosphate.
PLCD3/PLCD4/PLCD1 is linked to PRKCA/PRKCB/PRKCG via Diacylglycerol.
ITPR1/ITPR2/ITPR3 is linked to Calcium cation (relation type not given).
PRKCA/PRKCB/PRKCG is linked to Calcium cation (relation type not given).
CHRM1 group (CHRM1, CHRM3, CHRM5, ADRB1, ADRB2, ADRB3, DRD1, HRH2, HTR4, HTR5A, HTR6, HTR7, ADORA2A, ADORA2B, DRD5) activates GNAS/GNAL/123815116 [GNAS].
GNAS/GNAL/123815116 [GNAS] activates ADCY1 group (ADCY1, ADCY2, ADCY3, ADCY4, ADCY7, ADCY8, ADCY9).
ADCY1 group is linked to PRKACB/PRKACA via 3',5'-Cyclic AMP.
PRKACB/PRKACA inhibits PLN by phosphorylation.
PLN inhibits ATP2A3/ATP2A2/ATP2A1.
ATP2A3/ATP2A2/ATP2A1 is linked to Calcium cation (relation type not given).
ATP2B1 group (ATP2B1, ATP2B2, ATP2B4, ATP2B3) is linked to Calcium cation (relation type not given).
STIM1/STIM2 activates ORAI1/ORAI2/ORAI3.
ORAI1/ORAI2/ORAI3 is linked to Calcium cation (relation type not given).
SLN/MRLN/ERLN inhibits ATP2A3/ATP2A2/ATP2A1.
The complex of VDAC1/VDAC2/VDAC3 + PPIF + SLC25A5 group (SLC25A5, SLC25A4, SLC25A31, SLC25A6, 123811817 [SLC25A4S]) is linked to Calcium cation (relation type not given).
TNNC1/TNNC2 is linked to Calcium cation (relation type not given).
CACNA1C group (CACNA1C, CACNA1D, CACNA1F, CACNA1S) is linked to Calcium cation (relation type not given).
CACNA1C group activates RYR1/RYR2/RYR3.
RYR1/RYR2/RYR3 is linked to Calcium cation (relation type not given).
CACNA1A/CACNA1B/CACNA1E is linked to Calcium cation (relation type not given).
CACNA1G/CACNA1H/CACNA1I is linked to Calcium cation (relation type not given).
CHRNA7 group (CHRNA7, GRIN1, GRIN2A, GRIN2B, GRIN2C, GRIN2D, GRIN3A, GRIN3B, P2RX1, P2RX2, P2RX3, P2RX4, P2RX5, P2RX6, P2RX7) is linked to Calcium cation (relation type not given).
HRC binds TRDN.
HRC binds ATP2A3/ATP2A2/ATP2A1.
PHKG1 group (PHKG1, PHKB, PHKA1, PHKA2, 123825658 [PHKG]) binds CALM1 group (CALM1, CALML4, CALM2, CALM3, CALML3, CALML6, 123821009 [CALM], 123831240 [CALM]).
CALM1 group activates MYLK3 group (MYLK3, MYLK2, MYLK4, MYLK), PDE1A/PDE1C/PDE1B and ADCY1/ADCY3/ADCY8.
CALM1 group is linked to Calcium cation (relation type not given).
CALM1 group binds NOS1/NOS2/NOS3.
PPP3CA group (PPP3CA, PPP3CB, PPP3CC, PPP3R1, PPP3R2) binds CALM1 group.
PPP3CA group activates NFATC1 group (NFATC1, NFATC2, NFATC3, NFATC4) and TFEB by dephosphorylation.
CAMK1 group (CAMK1, CAMK1G, CAMK1D, CAMK2A, CAMK2B, CAMK2D, CAMK2G, CAMK4) binds CALM1 group.
EGF group (EGF, TGFA, PDGFA, PDGFB, PDGFD, PDGFC, FGF1, FGF2, FGF20, FGF7, FGF18, FGF6, FGF22, FGF10, FGF9, FGF16, FGF17, FGF8, FGF3, FGF4, FGF5, FGF19, FGF21, FGF23, VEGFA, VEGFB, VEGFC, VEGFD, NGF, HGF, MST1, GDNF) activates EGFR group (EGFR, ERBB2, ERBB3, ERBB4, PDGFRA, PDGFRB, FGFR1, FGFR2, FGFR3, FGFR4, FLT1, FLT4, KDR, NTRK1, NTRK2, NTRK3, MET, MST1R, RET).
EGFR group activates PLCG1/PLCG2.
PLCG1/PLCG2 is linked to ITPR1/ITPR2/ITPR3 via D-myo-Inositol 1,4,5-trisphosphate.
PLCG1/PLCG2 is linked to PRKCA/PRKCB/PRKCG via Diacylglycerol.
F2R group (F2R, BDKRB1, BDKRB2, CHRM1, CHRM2, CHRM3, ADRA1A, ADRA1B, ADRA1D, HRH1, HTR2C, HTR2A, HTR2B, AGTR1, GRPR, CCKAR, CCKBR, CXCR4, EDNRA, EDNRB, NTSR1, TACR1, TACR2, TACR3, AVPR1A, AVPR1B, OXTR, LHCGR, PTGER1, PTGER3, PTGFR, TBXA2R, PTAFR, TRHR, LTB4R2, CYSLTR1, GRM1, GRM5) activates GNA11 group (GNA11, GNA14, GNA15, 123819693 [GNAQ]).
GNA11 group activates PLCB2 group (PLCB2, PLCB1, PLCB4, PLCB3).
PLCB2 group is linked to ITPR1/ITPR2/ITPR3 via D-myo-Inositol 1,4,5-trisphosphate.
PLCB2 group is linked to PRKCA/PRKCB/PRKCG via Diacylglycerol.
123816833 [TRAV] activates PLCG1/PLCG2.
PLCE1 is linked to ITPR1/ITPR2/ITPR3 via D-myo-Inositol 1,4,5-trisphosphate.
PLCE1 is linked to PRKCA/PRKCB/PRKCG via Diacylglycerol.
PLCE1 is linked to 3',5'-Cyclic AMP (relation type not given).
PLCZ1 is linked to ITPR1/ITPR2/ITPR3 via D-myo-Inositol 1,4,5-trisphosphate.
PLCZ1 is linked to PRKCA/PRKCB/PRKCG via Diacylglycerol.
CASQ1/CASQ2 binds the complex of TRDN + ASPH/123833325 [ASPH] + RYR1/RYR2/RYR3.
PTK2B is linked to Calcium cation (relation type not given).
CD38 is linked to RYR1/RYR2/RYR3 via Cyclic ADP-ribose.
CD38 is linked to ATP and NADH (relation type not given).
CD38 is linked to TPCN1/TPCN2 via Nicotinic acid adenine dinucleotide phosphate.
TPCN1/TPCN2 is linked to Calcium cation (relation type not given).
SPHK1/SPHK2 is linked to Sphingosine 1-phosphate (relation type not given).
1-Phosphatidyl-1D-myo-inositol 3,5-bisphosphate is linked to TPCN1/TPCN2 and MCOLN1/MCOLN2/MCOLN3 (relation type not given).
MCOLN1/MCOLN2/MCOLN3 is linked to Calcium cation (relation type not given).
ITPKA/ITPKC/ITPKB is linked to Calcium cation (relation type not given).

[Genes]
CHRM3 (123804347): muscarinic acetylcholine receptor M3 isoform X1 [K04131]
NGF (123804625): beta-nerve growth factor [K02582]
NTRK1 (123804735): high affinity nerve growth factor receptor [K03176; EC 2.7.10.1]
CASQ2 (123804784): calsequestrin-2 [K23445]
SLC25A5 (123805109): ADP/ATP translocase 2 [K05863]
HTR2C (123805153): 5-hydroxytryptamine receptor 2C [K04157]
STIM1 (123805396): stromal interaction molecule 1 isoform X1 [K16059]
GRM5 (123805619): metabotropic glutamate receptor 5 isoform X1 [K04604]
PDGFD (123805628): platelet-derived growth factor D isoform X1 [K05450]
ADCY7 (123805699): adenylate cyclase type 7 isoform X1 [K08047; EC 4.6.1.1]
PLCG2 (123805718): 1-phosphatidylinositol 4,5-bisphosphate phosphodiesterase gamma-2 [K05859; EC 3.1.4.11]
PHKB (123805860): phosphorylase b kinase regulatory subunit beta isoform X1 [K07190]
NFATC3 (123805975): nuclear factor of activated T-cells, cytoplasmic 3 isoform X1 [K17333]
MYLK3 (123806040): myosin light chain kinase 3 isoform X1 [K00907; EC 2.7.11.18]
PHKG1 (123806334): phosphorylase b kinase gamma catalytic chain, skeletal muscle/heart isoform [K00871; EC 2.7.11.19]
ORAI2 (123806344): protein orai-2 isoform X1 [K16057]
CAMK2A (123806400): calcium/calmodulin-dependent protein kinase type II subunit alpha isoform X1 [K04515; EC 2.7.11.17]
P2RX6 (123806642): LOW QUALITY PROTEIN: P2X purinoceptor 6 [K05221]
ADORA2A (123806670): adenosine receptor A2a [K04266]
MCOLN1 (123806682): mucolipin-1 isoform X1 [K04992]
DRD1 (123806765): D(1A) dopamine receptor [K04144]
PPP3CA (123806766): serine/threonine-protein phosphatase 2B catalytic subunit alpha isoform isoform X1 [K04348; EC 3.1.3.16]
VDAC1 (123806839): voltage-dependent anion-selective channel protein 1 [K05862]
EGF (123806865): pro-epidermal growth factor isoform X1 [K04357]
TACR3 (123806893): neuromedin-K receptor [K04224]
ADRB2 (123807056): beta-2 adrenergic receptor isoform X1 [K04142]
ADCY9 (123807136): adenylate cyclase type 9 [K08049; EC 4.6.1.1]
FGFR1 (123807471): fibroblast growth factor receptor 1 isoform X1 [K04362; EC 2.7.10.1]
VEGFC (123807508): vascular endothelial growth factor C isoform X1 [K05449]
PDGFRB (123807517): platelet-derived growth factor receptor beta [K05089; EC 2.7.10.1]
ADRB3 (123807535): beta-3 adrenergic receptor isoform X1 [K04143]
FGF20 (123807646): fibroblast growth factor 20 [K04358]
VDAC3 (123807653): voltage-dependent anion-selective channel protein 3 isoform X1 [K15041]
SLC25A4 (123807679): ADP/ATP translocase 1 [K05863]
CALM1 (123808002): calmodulin-1 [K02183]
RYR3 (123808021): ryanodine receptor 3 [K04963]
CALML4 (123808036): calmodulin-like protein 4 isoform X1 [K02183]
FGF7 (123808069): fibroblast growth factor 7 [K04358]
PDE1A (123808500): calcium/calmodulin-dependent 3',5'-cyclic nucleotide phosphodiesterase 1A isoform X1 [K13755; EC 3.1.4.17]
BDKRB1 (123808622): B1 bradykinin receptor [K03915]
PLCB2 (123808665): 1-phosphatidylinositol 4,5-bisphosphate phosphodiesterase beta-2 isoform X1 [K05858; EC 3.1.4.11]
CHRM5 (123808688): muscarinic acetylcholine receptor M5 [K04133]
SLC8A3 (123808746): sodium/calcium exchanger 3 isoform X1 [K05849]
BDKRB2 (123808839): B2 bradykinin receptor [K03916]
ITPKA (123808974): inositol-trisphosphate 3-kinase A isoform X1 [K00911; EC 2.7.1.127]
ADORA2B (123809296): adenosine receptor A2b [K04267]
P2RX5 (123809409): P2X purinoceptor 5 isoform X1 [K05219]
ATP2A3 (123809456): sarcoplasmic/endoplasmic reticulum calcium ATPase 3 isoform X1 [K05853; EC 7.2.2.10]
P2RX1 (123809457): P2X purinoceptor 1 [K05215]
CHRNA7 (123809715): neuronal acetylcholine receptor subunit alpha-7 [K04809]
NTRK3 (123809782): NT-3 growth factor receptor isoform X1 [K05101; EC 2.7.10.1]
CXCR4 (123810370): C-X-C chemokine receptor type 4 [K04189]
HTR4 (123810431): 5-hydroxytryptamine receptor 4 isoform X1 [K04160]
PDGFA (123810721): platelet-derived growth factor subunit A isoform X1 [K04359]
FGF1 (123810790): fibroblast growth factor 1 [K18496]
FGF18 (123810976): fibroblast growth factor 18 [K04358]
EGFR (123811124): epidermal growth factor receptor isoform X1 [K04361; EC 2.7.10.1]
FLT4 (123811159): vascular endothelial growth factor receptor 3 isoform X1 [K05097; EC 2.7.10.1]
PPP3R1 (123811378): calcineurin subunit B type 1 [K06268]
CAMK2B (123811379): calcium/calmodulin-dependent protein kinase type II subunit beta isoform X1 [K04515; EC 2.7.11.17]
PDE1C (123811380): calcium/calmodulin-dependent 3',5'-cyclic nucleotide phosphodiesterase 1C isoform X1 [K13755; EC 3.1.4.17]
FGFR4 (123811430): fibroblast growth factor receptor 4 isoform X1 [K05095; EC 2.7.10.1]
ADCY1 (123811468): adenylate cyclase type 1 isoform X1 [K08041; EC 4.6.1.1]
HGF (123811490): hepatocyte growth factor isoform X1 [K05460]
ADRA1B (123811605): alpha-1B adrenergic receptor [K04136]
CALM2 (123811737): calmodulin-2 [K02183]
TACR1 (123811744): substance-P receptor [K04222]
SLC8A1 (123811770): sodium/calcium exchanger 1 isoform X1 [K05849]
123811817: ADP/ATP translocase 3-like [K05863]
LHCGR (123811930): lutropin-choriogonadotropic hormone receptor [K04248]
TGFA (123811931): protransforming growth factor alpha isoform X1 [K08774]
HRH2 (123812345): LOW QUALITY PROTEIN: histamine H2 receptor [K04150]
ITPR2 (123812354): inositol 1,4,5-trisphosphate receptor type 2 [K04959]
ERBB3 (123812915): receptor tyrosine-protein kinase erbB-3 [K05084; EC 2.7.10.1]
PDE1B (123812987): calcium/calmodulin-dependent 3',5'-cyclic nucleotide phosphodiesterase 1B isoform X1 [K13755; EC 3.1.4.17]
PLCZ1 (123813058): 1-phosphatidylinositol 4,5-bisphosphate phosphodiesterase zeta-1 [K05861; EC 3.1.4.11]
AVPR1A (123813109): vasopressin V1a receptor [K04226]
GRIN2B (123813112): glutamate receptor ionotropic, NMDA 2B [K05210]
CACNA1C (123813423): voltage-dependent L-type calcium channel subunit alpha-1C [K04850]
FGF23 (123813509): fibroblast growth factor 23 [K22428]
FGF6 (123813510): fibroblast growth factor 6 [K04358]
ATP2B1 (123813552): plasma membrane calcium-transporting ATPase 1 isoform X1 [K05850; EC 7.2.2.10]
FGF2 (123813667): fibroblast growth factor 2 [K18497]
TBXA2R (123813713): thromboxane A2 receptor isoform X1 [K04264]
CAMK2D (123813723): calcium/calmodulin-dependent protein kinase type II subunit delta isoform X1 [K04515; EC 2.7.11.17]
GNA11 (123813822): guanine nucleotide-binding protein subunit alpha-11 [K04635]
GNA15 (123813831): guanine nucleotide-binding protein subunit alpha-15 isoform X1 [K04637]
GRIN3B (123813918): glutamate receptor ionotropic, NMDA 3B [K05214]
FGF22 (123813920): LOW QUALITY PROTEIN: fibroblast growth factor 22 [K04358]
PTK2B (123814030): protein-tyrosine kinase 2-beta isoform X1 [K05871; EC 2.7.10.2]
EDNRA (123814055): endothelin-1 receptor [K04197]
SLC25A31 (123814072): ADP/ATP translocase 4 [K05863]
PDGFC (123814141): platelet-derived growth factor C [K05450]
HRH1 (123814376): histamine H1 receptor [K04149]
ATP2B2 (123814381): plasma membrane calcium-transporting ATPase 2 isoform X1 [K05850; EC 7.2.2.10]
CAMK1 (123814398): calcium/calmodulin-dependent protein kinase type 1 isoform X1 [K08794; EC 2.7.11.17]
TNNC1 (123814493): troponin C, slow skeletal and cardiac muscles [K05865]
OXTR (123814527): oxytocin receptor [K04229]
CACNA1D (123814577): voltage-dependent L-type calcium channel subunit alpha-1D isoform X1 [K04851]
PLCB1 (123814755): 1-phosphatidylinositol 4,5-bisphosphate phosphodiesterase beta-1 isoform X1 [K05858; EC 3.1.4.11]
PLCG1 (123814793): 1-phosphatidylinositol 4,5-bisphosphate phosphodiesterase gamma-1 isoform X1 [K01116; EC 3.1.4.11]
PLCB4 (123814917): 1-phosphatidylinositol 4,5-bisphosphate phosphodiesterase beta-4 isoform X1 [K05858; EC 3.1.4.11]
ADRA1D (123814975): alpha-1D adrenergic receptor [K04137]
TNNC2 (123814977): troponin C, skeletal muscle [K12042]
123815116: guanine nucleotide-binding protein G(s) subunit alpha [K04632]
NFATC2 (123815210): nuclear factor of activated T-cells, cytoplasmic 2 isoform X1 [K17332]
GNAS (123815292): guanine nucleotide-binding protein G(s) subunit alpha isoforms XLas isoform X1 [K04632]
NTSR1 (123815364): neurotensin receptor type 1 [K04211]
MYLK2 (123815386): myosin light chain kinase 2, skeletal/cardiac muscle [K00907; EC 2.7.11.18]
GRIN2A (123815475): glutamate receptor ionotropic, NMDA 2A [K05209]
PDGFRA (123815579): platelet-derived growth factor receptor alpha isoform X1 [K04363; EC 2.7.10.1]
FGFR3 (123815667): fibroblast growth factor receptor 3 isoform X1 [K05094; EC 2.7.10.1]
CCKAR (123815768): cholecystokinin receptor type A [K04194]
KDR (123815784): vascular endothelial growth factor receptor 2 [K05098; EC 2.7.10.1]
STIM2 (123815821): stromal interaction molecule 2 [K18196]
CD38 (123815823): ADP-ribosyl cyclase/cyclic ADP-ribose hydrolase 1 [K01242; EC 3.2.2.6, 2.4.99.20]
DRD5 (123815893): D(1B) dopamine receptor [K05840]
ITPR3 (123815944): inositol 1,4,5-trisphosphate receptor type 3 isoform X1 [K04960]
CACNA1I (123816152): voltage-dependent T-type calcium channel subunit alpha-1I isoform X1 [K04856]
PDGFB (123816209): platelet-derived growth factor subunit B [K17386]
PTGER3 (123816381): prostaglandin E2 receptor EP3 subtype [K04260]
PRKACB (123816440): cAMP-dependent protein kinase catalytic subunit beta isoform X1 [K04345; EC 2.7.11.11]
MCOLN2 (123816462): mucolipin-2 isoform X1 [K04993]
MCOLN3 (123816483): mucolipin-3 isoform X1 [K04994]
PTGFR (123816576): prostaglandin F2-alpha receptor [K04262]
SPHK1 (123816681): sphingosine kinase 1 isoform X1 [K04718; EC 2.7.1.91]
ERLN (123816799): small integral membrane protein 6 [K26468]
123816833: T cell receptor alpha chain V region [K10784]
CACNA1G (123816955): voltage-dependent T-type calcium channel subunit alpha-1G isoform X1 [K04854]
ERBB2 (123816974): receptor tyrosine-protein kinase erbB-2 [K05083; EC 2.7.10.1]
NOS2 (123817124): nitric oxide synthase, inducible [K13241; EC 1.14.13.39]
PLCD3 (123817314): 1-phosphatidylinositol 4,5-bisphosphate phosphodiesterase delta-3 isoform X1 [K05857; EC 3.1.4.11]
GRIN2C (123817411): glutamate receptor ionotropic, NMDA 2C isoform X1 [K05211]
PRKCA (123817558): protein kinase C alpha type [K02677; EC 2.7.11.13]
NOS3 (123817951): nitric oxide synthase, endothelial [K13242; EC 1.14.13.39]
HTR5A (123817981): 5-hydroxytryptamine receptor 5A [K04161]
CAMK4 (123818083): calcium/calmodulin-dependent protein kinase type IV [K05869; EC 2.7.11.17]
CACNA1E (123818320): voltage-dependent R-type calcium channel subunit alpha-1E [K04852]
CAMK1G (123818419): calcium/calmodulin-dependent protein kinase type 1G isoform X1 [K08794; EC 2.7.11.17]
EDNRB (123818874): endothelin receptor type B [K04198]
HTR2A (123818951): 5-hydroxytryptamine receptor 2A isoform X1 [K04157]
PHKA1 (123819032): phosphorylase b kinase regulatory subunit alpha, skeletal muscle isoform isoform X1 [K07190]
CCKBR (123819323): gastrin/cholecystokinin type B receptor [K04195]
SLN (123819347): sarcolipin [K22642]
FGF10 (123819554): fibroblast growth factor 10 [K04358]
123819693: guanine nucleotide-binding protein G(q) subunit alpha [K04634]
GRIN3A (123820197): glutamate receptor ionotropic, NMDA 3A isoform X1 [K05213]
PPP3R2 (123820198): calcineurin subunit B type 2 [K06268]
GNA14 (123820238): guanine nucleotide-binding protein subunit alpha-14 isoform X1 [K04636]
NTRK2 (123820257): BDNF/NT-3 growth factors receptor isoform X1 [K04360; EC 2.7.10.1]
LTB4R2 (123820435): leukotriene B4 receptor 2 [K04297]
NFATC4 (123820485): nuclear factor of activated T-cells, cytoplasmic 4 [K17334]
ADCY4 (123820487): adenylate cyclase type 4 isoform X1 [K08044; EC 4.6.1.1]
ATP2B4 (123820550): plasma membrane calcium-transporting ATPase 4 isoform X1 [K05850; EC 7.2.2.10]
P2RX7 (123820568): P2X purinoceptor 7 isoform X1 [K05220]
CASQ1 (123820616): calsequestrin-1 [K23468]
AVPR1B (123820669): vasopressin V1b receptor [K04227]
MYLK4 (123820715): myosin light chain kinase family member 4 isoform X1 [K00907; EC 2.7.11.18]
PPP3CB (123820880): serine/threonine-protein phosphatase 2B catalytic subunit beta isoform isoform X1 [K04348; EC 3.1.3.16]
VDAC2 (123820947): voltage-dependent anion-selective channel protein 2 [K15040]
TACR2 (123820963): substance-K receptor [K04223]
NOS1 (123820989): nitric oxide synthase, brain [K13240; EC 1.14.13.39]
123821009: calmodulin-1-like [K02183]
CAMK2G (123821027): calcium/calmodulin-dependent protein kinase type II subunit gamma isoform X1 [K04515; EC 2.7.11.17]
MCU (123821054): calcium uniporter protein, mitochondrial isoform X1 [K20858]
MRLN (123821066): myoregulin [K22643]
RET (123821068): proto-oncogene tyrosine-protein kinase receptor Ret isoform X1 [K05126; EC 2.7.10.1]
PPIF (123821079): peptidyl-prolyl cis-trans isomerase F, mitochondrial [K09565; EC 5.2.1.8]
TPCN1 (123821240): two pore channel protein 1 isoform X1 [K16896]
VEGFA (123821417): vascular endothelial growth factor A [K05448]
PLN (123821438): cardiac phospholamban [K05852]
TFEB (123821574): transcription factor EB [K15590]
GRM1 (123821691): metabotropic glutamate receptor 1 isoform X1 [K04603]
TRDN (123821926): triadin isoform X1 [K23449]
P2RX2 (123822014): P2X purinoceptor 2 isoform X1 [K05216]
P2RX4 (123822368): P2X purinoceptor 4 [K05218]
ADCY3 (123822448): adenylate cyclase type 3 isoform X1 [K08043; EC 4.6.1.1]
ATP2A2 (123822544): sarcoplasmic/endoplasmic reticulum calcium ATPase 2 isoform X1 [K05853; EC 7.2.2.10]
FLT1 (123822657): vascular endothelial growth factor receptor 1 [K05096; EC 2.7.10.1]
FGF9 (123822789): fibroblast growth factor 9 [K04358]
CALM3 (123823025): calmodulin-3 [K02183]
SLC8A2 (123823061): sodium/calcium exchanger 2 [K05849]
ATP2B3 (123823122): plasma membrane calcium-transporting ATPase 3 isoform X1 [K05850; EC 7.2.2.10]
HTR2B (123823218): 5-hydroxytryptamine receptor 2B [K04157]
GRIN1 (123823352): glutamate receptor ionotropic, NMDA 1 isoform X1 [K05208]
CACNA1B (123823376): voltage-dependent N-type calcium channel subunit alpha-1B isoform X1 [K04849]
ORAI1 (123823458): calcium release-activated calcium channel protein 1 isoform X1 [K16056]
ITPKC (123823716): inositol-trisphosphate 3-kinase C [K00911; EC 2.7.1.127]
RYR1 (123823738): ryanodine receptor 1 isoform X1 [K04961]
PRKCG (123824140): protein kinase C gamma type [K19663; EC 2.7.11.13]
FGF16 (123824352): fibroblast growth factor 16 [K04358]
MET (123824375): hepatocyte growth factor receptor isoform X1 [K05099; EC 2.7.10.1]
CYSLTR1 (123824381): cysteinyl leukotriene receptor 1 [K04322]
GDNF (123824736): glial cell line-derived neurotrophic factor isoform X1 [K05452]
F2R (123824873): proteinase-activated receptor 1 [K03914]
ADCY2 (123824963): adenylate cyclase type 2 [K08042; EC 4.6.1.1]
ATP2A1 (123825463): sarcoplasmic/endoplasmic reticulum calcium ATPase 1 isoform X1 [K05853; EC 7.2.2.10]
PRKCB (123825494): protein kinase C beta type isoform X1 [K19662; EC 2.7.11.13]
CACNA1H (123825515): voltage-dependent T-type calcium channel subunit alpha-1H isoform X1 [K04855]
123825658: phosphorylase b kinase gamma catalytic chain, liver/testis isoform isoform X1 [K00871; EC 2.7.11.19]
ORAI3 (123825681): protein orai-3 isoform X1 [K16058]
NFATC1 (123826011): nuclear factor of activated T-cells, cytoplasmic 1 isoform X1 [K04446]
GNAL (123826403): guanine nucleotide-binding protein G(olf) subunit alpha isoform X1 [K04633]
MYLK (123826812): myosin light chain kinase, smooth muscle isoform X1 [K00907; EC 2.7.11.18]
AGTR1 (123827516): type-1 angiotensin II receptor [K04166]
ERBB4 (123828079): receptor tyrosine-protein kinase erbB-4 isoform X1 [K05085; EC 2.7.10.1]
PPP3CC (123828197): serine/threonine-protein phosphatase 2B catalytic subunit gamma isoform isoform X1 [K04348; EC 3.1.3.16]
CACNA1A (123828203): voltage-dependent P/Q-type calcium channel subunit alpha-1A [K04344]
ADRA1A (123828205): alpha-1A adrenergic receptor isoform X1 [K04135]
PRKACA (123828245): cAMP-dependent protein kinase catalytic subunit alpha [K04345; EC 2.7.11.11]
PTGER1 (123828262): prostaglandin E2 receptor EP1 subtype isoform X1 [K04258]
FGF17 (123828462): fibroblast growth factor 17 isoform X1 [K04358]
FGFR2 (123828714): fibroblast growth factor receptor 2 isoform X1 [K05093; EC 2.7.10.1]
PLCE1 (123828777): 1-phosphatidylinositol 4,5-bisphosphate phosphodiesterase epsilon-1 isoform X1 [K05860; EC 3.1.4.11]
FGF8 (123828974): fibroblast growth factor 8 isoform X1 [K04358]
ADRB1 (123829013): beta-1 adrenergic receptor [K04141]
HTR7 (123829150): 5-hydroxytryptamine receptor 7 isoform X1 [K04163]
FGF3 (123829212): fibroblast growth factor 3 [K04358]
FGF19 (123829213): fibroblast growth factor 19 [K22603]
PLCB3 (123829335): 1-phosphatidylinositol 4,5-bisphosphate phosphodiesterase beta-3 [K05858; EC 3.1.4.11]
VEGFB (123829410): vascular endothelial growth factor B isoform X1 [K16858]
CHRM1 (123829436): muscarinic acetylcholine receptor M1 [K04129]
TPCN2 (123829542): two pore channel protein 2 isoform X1 [K14077]
FGF4 (123829593): fibroblast growth factor 4 [K04358]
CHRM2 (123829775): muscarinic acetylcholine receptor M2 [K04130]
PHKA2 (123829874): phosphorylase b kinase regulatory subunit alpha, liver isoform isoform X1 [K07190]
GRPR (123829965): gastrin-releasing peptide receptor [K04169]
PLCD4 (123829981): 1-phosphatidylinositol 4,5-bisphosphate phosphodiesterase delta-4 isoform X1 [K05857; EC 3.1.4.11]
SLC25A6 (123830028): ADP/ATP translocase 3 [K05863]
VEGFD (123830134): vascular endothelial growth factor D isoform X1 [K05449]
SPHK2 (123830182): LOW QUALITY PROTEIN: sphingosine kinase 2 [K04718; EC 2.7.1.91]
FGF21 (123830210): fibroblast growth factor 21 isoform X1 [K22429]
HRC (123830242): sarcoplasmic reticulum histidine-rich calcium-binding protein [K23450]
GRIN2D (123830290): glutamate receptor ionotropic, NMDA 2D [K05212]
ITPR1 (123830469): inositol 1,4,5-trisphosphate receptor type 1 isoform X1 [K04958]
MST1 (123830619): hepatocyte growth factor-like protein isoform X1 [K23441]
PLCD1 (123830681): 1-phosphatidylinositol 4,5-bisphosphate phosphodiesterase delta-1 isoform X1 [K05857; EC 3.1.4.11]
MST1R (123830825): macrophage-stimulating protein receptor isoform X1 [K05100; EC 2.7.10.1]
CAMK1D (123831012): calcium/calmodulin-dependent protein kinase type 1D isoform X1 [K08794; EC 2.7.11.17]
CALML3 (123831226): calmodulin-like protein 3 [K02183]
123831240: calmodulin-like [K02183]
FGF5 (123831289): fibroblast growth factor 5 [K04358]
P2RX3 (123831483): P2X purinoceptor 3 [K05217]
CALML6 (123831845): calmodulin-like protein 6 isoform X1 [K02183]
PTAFR (123832184): platelet-activating factor receptor [K04279]
HTR6 (123832317): 5-hydroxytryptamine receptor 6 [K04162]
CACNA1S (123832334): voltage-dependent L-type calcium channel subunit alpha-1S isoform X1 [K04857]
ITPKB (123832493): inositol-trisphosphate 3-kinase B [K00911; EC 2.7.1.127]
CACNA1F (123832713): voltage-dependent L-type calcium channel subunit alpha-1F [K04853]
RYR2 (123832904): ryanodine receptor 2 isoform X1 [K04962]
ADCY8 (123833093): adenylate cyclase type 8 [K08048; EC 4.6.1.1]
TRHR (123833322): thyrotropin-releasing hormone receptor [K04282]
ASPH (123833323): aspartyl/asparaginyl beta-hydroxylase isoform X1 [K00476; EC 1.14.11.16]
123833325: aspartate beta-hydroxylase [K00476; EC 1.14.11.16]

[Compounds on the reference map, across all species]
ATP; NADH; Calcium cation; Diacylglycerol; 3',5'-Cyclic AMP; D-myo-Inositol 1,4,5-trisphosphate; Sodium cation; Sphingosine 1-phosphate; 1-Phosphatidyl-1D-myo-inositol 3,5-bisphosphate; Cyclic ADP-ribose; Nicotinic acid adenine dinucleotide phosphate

Name of this pathway: Calcium signaling pathway - Phyllostomus hastatus (greater spear-nosed bat)
KEGG pathway phas04020
Class: Environmental Information Processing > Signal transduction

Ca2+ that enters the cell from the outside is a principal source of signal Ca2+. Entry of Ca2+ is driven by the presence of a large electrochemical gradient across the plasma membrane. Cells use this external source of signal Ca2+ by activating various entry channels with widely different properties. The voltage-operated channels (VOCs) are found in excitable cells and generate the rapid Ca2+ fluxes that control fast cellular processes. There are many other Ca2+-entry channels, such as the receptor-operated channels (ROCs), for example the NMDA (N-methyl-D-aspartate) receptors (NMDARs) that respond to glutamate. There also are second-messenger-operated channels (SMOCs) and store-operated channels (SOCs). The other principal source of Ca2+ for signalling is the internal stores that are located primarily in the endoplasmic/sarcoplasmic reticulum (ER/SR), in which inositol-1,4,5-trisphosphate receptors (IP3Rs) or ryanodine receptors (RYRs) regulate the release of Ca2+. The principal activator of these channels is Ca2+ itself and this process of Ca2+-induced Ca2+ release is central to the mechanism of Ca2+ signalling. Various second messengers or modulators also control the release of Ca2+. IP3, which is generated by pathways using different isoforms of phospholipase C (PLCbeta, delta, epsilon, gamma and zeta), regulates the IP3Rs. Cyclic ADP-ribose (cADPR) releases Ca2+ via RYRs. Nicotinic acid adenine dinucleotide phosphate (NAADP) may activate a distinct Ca2+ release mechanism on separate acidic Ca2+ stores. Ca2+ release via the NAADP-sensitive mechanism may also feedback onto either RYRs or IP3Rs. cADPR and NAADP are generated by CD38. This enzyme might be sensitive to the cellular metabolism, as ATP and NADH inhibit it. The influx of Ca2+ from the environment or release from internal stores causes a very rapid and dramatic increase in cytoplasmic calcium concentration, which has been widely exploited for signal transduction. Some proteins, such as troponin C (TnC) involved in muscle contraction, directly bind to and sense Ca2+. However, in other cases Ca2+ is sensed through intermediate calcium sensors such as calmodulin (CALM).

[Related pathways]
MAPK signaling pathway; Phosphatidylinositol signaling system; Apoptosis; Long-term potentiation; Long-term depression
